A KEGG organism pathway
Organism: Corynebacterium marinum (Prokaryotes > Bacteria > Actinomycetota > Corynebacterium)
The steps and any description are KEGG's general ones. This genome's genes are matched to them by orthology.

Reaction sequence 1 (genes listed for only part of it)
1) Chorismate <=> Isochorismate (R01717, EC 5.4.4.2). Catalysed by isochorismate synthase: menF (B840_05410).
2) Isochorismate => 2-Succinyl-5-enolpyruvyl-6-hydroxy-3-cyclohexene-1-carboxylate. Isochorismate + 2-Oxoglutarate <=> 2-Succinyl-5-enolpyruvyl-6-hydroxy-3-cyclohexene-1-carboxylate + CO2 (R08165, EC 2.2.1.9). Catalysed by 2-succinyl-5-enolpyruvyl-6-hydroxy-3-cyclohexene-1-carboxylate synthase: menD (B840_01685).
3) 2-Succinyl-5-enolpyruvyl-6-hydroxy-3-cyclohexene-1-carboxylate => (1R,6R)-6-Hydroxy-2-succinylcyclohexa-2,4-diene-1-carboxylate. Reaction R08166. No gene is listed for this step.
4) (1R,6R)-6-Hydroxy-2-succinylcyclohexa-2,4-diene-1-carboxylate => 2-Succinylbenzoate. 2-Succinylbenzoate + H2O <=> (1R,6R)-6-Hydroxy-2-succinylcyclohexa-2,4-diene-1-carboxylate (R04031, EC 4.2.1.113). Catalysed by o-succinylbenzoate synthase: menC (B840_01675).
5) 2-Succinylbenzoate => 2-Succinylbenzoyl-CoA. ATP + 2-Succinylbenzoate + CoA <=> AMP + Diphosphate + 2-Succinylbenzoyl-CoA (R04030, EC 6.2.1.26). Catalysed by o-succinylbenzoate---CoA ligase: menE (B840_01655).
6) 2-Succinylbenzoyl-CoA <=> 1,4-Dihydroxy-2-naphthoyl-CoA. 2-Succinylbenzoyl-CoA <=> 1,4-Dihydroxy-2-naphthoyl-CoA + H2O (R07263, EC 4.1.3.36). Catalysed by naphthoate synthase: menB (B840_01665).
7) 1,4-Dihydroxy-2-naphthoyl-CoA => 1,4-Dihydroxy-2-naphthoate. 1,4-Dihydroxy-2-naphthoyl-CoA + H2O <=> 1,4-Dihydroxy-2-naphthoate + CoA (R07262, EC 3.1.2.28). Catalysed by 1,4-dihydroxy-2-naphthoyl-CoA hydrolase: B840_06100.
8) 1,4-Dihydroxy-2-naphthoate + all-trans-Polyprenyl diphosphate => Demethylmenaquinol. all-trans-Polyprenyl diphosphate + 1,4-Dihydroxy-2-naphthoate <=> Demethylmenaquinol + Diphosphate + CO2 (R10757, EC 2.5.1.74). Catalysed by 1,4-dihydroxy-2-naphthoate polyprenyltransferase: menA (B840_01645).
9) Demethylmenaquinol => Menaquinol. Demethylmenaquinol + S-Adenosyl-L-methionine <=> Menaquinol + S-Adenosyl-L-homocysteine (R09736, EC 2.1.1.163). Catalysed by demethylmenaquinone methyltransferase / 2-methoxy-6-polyprenyl-1,4-benzoquinol methylase: ubiE (B840_01700).

Further reactions
* 2-Methoxy-6-all-trans-polyprenyl-1,4-benzoquinol => 5-Methoxy-2-methyl-3-(all-trans-polyprenyl)benzene-1,4-diol. S-Adenosyl-L-methionine + 2-Methoxy-6-all-trans-polyprenyl-1,4-benzoquinol <=> S-Adenosyl-L-homocysteine + 5-Methoxy-2-methyl-3-(all-trans-polyprenyl)benzene-1,4-diol (R09737, EC 2.1.1.201). Catalysed by demethylmenaquinone methyltransferase / 2-methoxy-6-polyprenyl-1,4-benzoquinol methylase: ubiE.
* 2-Polyprenyl-6-methoxy-1,4-benzoquinone + S-Adenosyl-L-methionine <=> 2-Polyprenyl-3-methyl-6-methoxy-1,4-benzoquinone + S-Adenosyl-L-homocysteine (R08774). Catalysed by demethylmenaquinone methyltransferase / 2-methoxy-6-polyprenyl-1,4-benzoquinol methylase: ubiE.

Name of this pathway: Ubiquinone and other terpenoid-quinone biosynthesis - Corynebacterium marinum
KEGG pathway cmq00130
Class: Metabolism > Metabolism of cofactors and vitamins

Ubiquinone (UQ), also called coenzyme Q, and plastoquinone (PQ) are electron carriers in oxidative phosphorylation and photosynthesis, respectively. The quinoid nucleus of ubiquinone is derived from the shikimate pathway; 4-hydroxybenzoate is directly formed from chorismate in bacteria, while it can be formed from either chorismate or tyrosine in yeast. The following biosynthesis of terpenoid moiety involves reactions of prenylation, decarboxylation, and three hydroxylations alternating with three methylations. The order of these reactions are somewhat different between bacteria and yeast. Phylloquinone (vitamin K1), menaquinone (vitamin K2), and tocopherol (vitamin E) are fat-soluble vitamins. Phylloquinone is a compound present in all photosynthetic plants serving as a cofactor for photosystem I-mediated electron transport. Menaquinone is an obligatory component of the electron-transfer pathway in bacteria.
